Organism: Dictyobacter arantiisoli. Proteins placed by automatic annotation (unreviewed entries).

Sub-pathway: L-valine from pyruvate
Step 1 of 4: acetolactate synthase (EC 2.2.1.6). Genes: KDI_21850 (A0A5A5TAW2), KDI_21860 (A0A5A5TB18)
  2 pyruvate + H(+) = (2S)-2-acetolactate + CO2 [RHEA:25249]
Step 2 of 4: ketol-acid reductoisomerase (NADP(+)) (EC 1.1.1.86); ketol-acid reductoisomerase [NAD(P)(+)] (EC 1.1.1.383). Genes: ilvC (KDI_21870, A0A5A5TC69), ilvC (KDI_24430, A0A5A5TCZ0)
  (2R)-2,3-dihydroxy-3-methylbutanoate + NADP(+) = (2S)-2-acetolactate + NADPH + H(+) [RHEA:22068]
  (2R,3R)-2,3-dihydroxy-3-methylpentanoate + NADP(+) = (S)-2-ethyl-2-hydroxy-3-oxobutanoate + NADPH + H(+) [RHEA:13493]
Step 3 of 4: dihydroxy-acid dehydratase (EC 4.2.1.9). Genes: ilvD (KDI_25080, A0A5A5TDK5)
  (2R,3R)-2,3-dihydroxy-3-methylpentanoate = (S)-3-methyl-2-oxopentanoate + H2O [RHEA:27694]
  (2R)-2,3-dihydroxy-3-methylbutanoate = 3-methyl-2-oxobutanoate + H2O [RHEA:24809]
Step 4 of 4: branched-chain-amino-acid transaminase (EC 2.6.1.42). Genes: ilvE (KDI_28790, A0A5A5TDM3)
  L-valine + 2-oxoglutarate = 3-methyl-2-oxobutanoate + L-glutamate [RHEA:24813]
  L-isoleucine + 2-oxoglutarate = (S)-3-methyl-2-oxopentanoate + L-glutamate [RHEA:24801]
  L-leucine + 2-oxoglutarate = 4-methyl-2-oxopentanoate + L-glutamate [RHEA:18321]

Pathway: L-valine biosynthesis (amino-acid biosynthesis) in Dictyobacter arantiisoli.
